Chromatin organisation > DNA methylation > RNA-independent DNA methylation > BRAT1-BRP1 anti-silencing regulator complex > component BRAT1
Zea mays, MapMan bin assignment (PLAZA 5.0)

Identifier: 12.5.2.6.1
Parent bin: Chromatin organisation > DNA methylation > RNA-independent DNA methylation > BRAT1-BRP1 anti-silencing regulator complex

Genes assigned to this bin (1):
- LOC541979 (bromodomain protein 103)
